Path2Models BMID000000142047: Lipoic acid metabolism
Organism: Candida albicans (strain SC5314 / ATCC MYA-2876)
6 reactions and 6 genes.
The model assigns no subsystems; reactions are grouped by the KEGG pathway of their KEGG reaction, so a group may be only a fragment of its pathway. Arrows are two-way because the pipeline did not curate directions.

reaction | equation | compartment | EC | gene rule | PMID
MNXR60509_i: R07771 | AMP + a [lipoyl-carrier protein] N6-lipoyl-L-lysine <=> lipoyl-AMP(1-) + apoprotein | intracellular | 2.7.7.63 | CaO19_13012 or CaO19_5566 | -
MNXR8719_i: ATP:lipoate adenylyltransferase | H(+) + lipoate + ATP <=> diphosphate(3-) + lipoyl-AMP(1-) | intracellular | 2.7.7.63 | CaO19_13012 or CaO19_5566 | -
MNXR60508_i: lipoyl-[acp]:protein N6-lipoyltransferase | holo-[acyl-carrier protein] + a [lipoyl-carrier protein] N6-lipoyl-L-lysine <=> Lipoyl-[acp] + apoprotein | intracellular | 2.3.1.181 | CaO19_10528 or CaO19_3010 | -
MNXR60507_i: octanoyl-[acp]:sulfur sulfurtransferase | 2 5'-deoxyadenosine + 2 L-methionine zwitterion + Lipoyl-[acp] <=> 2 S-adenosyl-L-methionine + 2 a sulfur acceptor + octanoyl-[acyl-carrier protein] | intracellular | 2.8.1.8 | CaO19_10290 or CaO19_2774 | -
MNXR60506_i: protein N6-(octanoyl)lysine:sulfur sulfurtransferase | 2 5'-deoxyadenosine + 2 L-methionine zwitterion + a [lipoyl-carrier protein] N6-lipoyl-L-lysine <=> 2 S-adenosyl-L-methionine + Protein N6-(octanoyl)lysine + 2 a sulfur acceptor | intracellular | 2.8.1.8 | CaO19_10290 or CaO19_2774 | -
MNXR48828_i: octanoyl-[acp]:protein N6-octanoyltransferase | apoprotein + octanoyl-[acyl-carrier protein] <=> Protein N6-(octanoyl)lysine + holo-[acyl-carrier protein] | intracellular | 2.3.1.181 | CaO19_10528 or CaO19_3010 | -

Genes: CaO19_10290, CaO19_2774, CaO19_10528, CaO19_3010, CaO19_13012, CaO19_5566